Galactose metabolism in Candida dubliniensis CD36

Class: Carbohydrate metabolism. Proteins placed by automatic annotation (unreviewed entries).

Member: galactokinase (EC 2.7.1.6). Genes: Cd36_01990 (B9W701)
  alpha-D-galactose + ATP = alpha-D-galactose 1-phosphate + ADP + H(+) [RHEA:13553]
Member: UDP-glucose--hexose-1-phosphate uridylyltransferase (EC 2.7.7.12). Genes: Cd36_02030 (B9W705)
  alpha-D-galactose 1-phosphate + UDP-alpha-D-glucose = alpha-D-glucose 1-phosphate + UDP-alpha-D-galactose [RHEA:13989]
